A KEGG organism pathway
Organism: Achromobacter deleyi (Prokaryotes > Bacteria > Betaproteobacteria > Achromobacter)
Derived from the reference map by orthology, which does not show that the pathway is active here.

[Reactions]
- 5-Fluoromuconolactone => 2-Maleylacetate. 5-Fluoromuconolactone + H2O <=> 2-Maleylacetate + Hydrofluoric acid (R08120, EC 3.1.1.45). Catalysed by carboxymethylenebutenolidase: HLG70_19125, HLG70_27970, HLG70_14010.
- 3-Fluoro-cis,cis-muconate <=> 4-Fluoromuconolactone (R08116, EC 5.5.1.1). Catalysed by muconate cycloisomerase: HLG70_08800.
- 4-Fluoromuconolactone => 2-Maleylacetate. 4-Fluoromuconolactone + H2O <=> 2-Maleylacetate + Hydrofluoric acid (R08121, EC 3.1.1.45). Catalysed by carboxymethylenebutenolidase: HLG70_19125, HLG70_27970, HLG70_14010.

The pathway described above: Fluorobenzoate degradation - Achromobacter deleyi
KEGG pathway ady00364
Class: Metabolism > Xenobiotics biodegradation and metabolism
